Protoheme biosynthesis in Cryobacterium psychrophilum

Class: Porphyrin-containing compound metabolism. Proteins placed by automatic annotation (unreviewed entries).

Member: coproporphyrin ferrochelatase (EC 4.99.1.9). Genes: cpfC (E3T53_11860, A0A4Y8KSE7)
  Fe-coproporphyrin III + 2 H(+) = coproporphyrin III + Fe(2+) [RHEA:49572]
